A KEGG organism pathway
Organism: Talaromyces rugulosus (Eukaryotes > Fungi > Ascomycetes > Eurotiomycetes)
The steps and any description are KEGG's general ones. This genome's genes are matched to them by orthology.

Reaction sequence 1
(1) 1-Phosphatidyl-D-myo-inositol => (GlcNAc)1 (Ino-P)1. UDP-N-acetyl-D-glucosamine + 1-Phosphatidyl-D-myo-inositol <=> UDP + G00143 (R05916, EC 2.4.1.198). Catalysed by phosphatidylinositol N-acetylglucosaminyltransferase subunit A: TRUGW13939_08721; phosphatidylinositol N-acetylglucosaminyltransferase subunit H: TRUGW13939_04463; phosphatidylinositol N-acetylglucosaminyltransferase subunit C: TRUGW13939_11010; phosphatidylinositol N-acetylglucosaminyltransferase subunit Q: TRUGW13939_03277; phosphatidylinositol N-acetylglucosaminyltransferase subunit P: TRUGW13939_02590; dolichol phosphate-mannose biosynthesis regulatory protein: TRUGW13939_00366.
(2) (GlcNAc)1 (Ino-P)1 => (GlcN)1 (Ino-P)1. G00143 + H2O <=> G00144 + Acetate (R05917, EC 3.5.1.89). Catalysed by N-acetylglucosaminylphosphatidylinositol deacetylase: TRUGW13939_04198, TRUGW13939_06390.
(3) (GlcN)1 (Ino-P)1 => (GlcN)1 (Ino(acyl)-P)1. G00144 + Palmitoyl-CoA <=> G00145 + CoA (R05918, EC 2.3.-.-). Catalysed by glucosaminylphosphatidylinositol acyltransferase: TRUGW13939_09056.
(4) (GlcN)1 (Ino(acyl)-P)1 => (GlcN)1 (Ino(acyl)-P)1 (Man)1. Dolichyl phosphate D-mannose + G00145 <=> Dolichyl phosphate + G00146 (R05919, EC 2.4.1.-). Catalysed by GPI mannosyltransferase 1 subunit M: TRUGW13939_11752.
(5) (GlcN)1 (Ino(acyl)-P)1 (Man)1 <=> (GlcN)1 (Ino(acyl)-P)1 (Man)2. G00146 + Dolichyl phosphate D-mannose <=> G13128 + Dolichyl phosphate (R12350, EC 2.4.1.-). Catalysed by GPI mannosyltransferase 2: TRUGW13939_02825.
(6) (GlcN)1 (Ino(acyl)-P)1 (Man)2 <=> (GlcN)1 (Ino(acyl)-P)1 (Man)2 (EtN)1 (P)1. G13128 + Phosphatidylethanolamine <=> G00148 + 1,2-Diacyl-sn-glycerol (R12351, EC 2.7.-.-). Catalysed by GPI ethanolamine phosphate transferase 1: TRUGW13939_01947.
(7) (GlcN)1 (Ino(acyl)-P)1 (Man)2 (EtN)1 (P)1 => (GlcN)1 (Ino(acyl)-P)1 (Man)3 (EtN)1 (P)1. Dolichyl phosphate D-mannose + G00148 <=> Dolichyl phosphate + G00149 (R05922, EC 2.4.1.-). Catalysed by GPI mannosyltransferase 3: TRUGW13939_00677.
(8) (GlcN)1 (Ino(acyl)-P)1 (Man)3 (EtN)1 (P)1 => (GlcN)1 (Ino(acyl)-P)1 (Man)3 (EtN)2 (P)2. Phosphatidylethanolamine + G00149 <=> 1,2-Diacyl-sn-glycerol + G13044 (R08107, EC 2.7.-.-). Catalysed by GPI ethanolamine phosphate transferase 2/3 subunit F: TRUGW13939_03976; GPI ethanolamine phosphate transferase 3 subunit O: TRUGW13939_04180.
(9) (GlcN)1 (Ino(acyl)-P)1 (Man)3 (EtN)2 (P)2 => (GlcN)1 (Ino(acyl)-P)1 (Man)3 (EtN)3 (P)3. Phosphatidylethanolamine + G13044 <=> 1,2-Diacyl-sn-glycerol + G13152 (R12702, EC 2.7.-.-). Catalysed by GPI ethanolamine phosphate transferase 2/3 subunit F: TRUGW13939_03976; ethanolamine phosphate transferase 2 subunit G: TRUGW13939_07256.

Reaction sequence 2 (genes listed for only part of it)
(1) C22970 => C22971. C22970 + H2O <=> C22971 + Hexadecanoic acid (R13398, EC 3.-.-.-). Catalysed by GPI inositol-deacylase: TRUGW13939_06919.
(2) C22971 => C22963. C22971 + H2O <=> C22963 + Ethanolamine phosphate (R13399, EC 3.1.-.-). Catalysed by ethanolamine phosphate phosphodiesterase: TRUGW13939_02324.
(3) C22963 => C22964. C22963 + H2O <=> C22964 + Unsaturated fatty acid (R13394, EC 3.1.1.-). Catalysed by post-GPI attachment to proteins factor 3: TRUGW13939_04420.
(4) C22964 => C22965. Reaction R13396. No gene is listed for this step.

Further reactions
* Dolichyl phosphate D-mannose + (GlcN)1 (Ino(acyl)-P)1 (Man)3 (EtN)1 (P)1 => (GlcN)1 (Ino(acyl)-P)1 (Man)4 (EtN)1 (P)1. Dolichyl phosphate D-mannose + G00149 <=> Dolichyl phosphate + G00140 (R07129, EC 2.4.1.-). Catalysed by GPI mannosyltransferase 4: TRUGW13939_08001.
* (GlcN)1 (Ino(acyl)-P)1 (Man)4 (EtN)1 (P)1 + Phosphatidylethanolamine => (GlcN)1 (Ino(acyl)-P)1 (Man)4 (EtN)2 (P)2. Phosphatidylethanolamine + G00140 <=> 1,2-Diacyl-sn-glycerol + G00141 (R05923, EC 2.7.-.-). Catalysed by GPI ethanolamine phosphate transferase 2/3 subunit F: TRUGW13939_03976; GPI ethanolamine phosphate transferase 3 subunit O: TRUGW13939_04180.
* (GlcN)1 (Ino(acyl)-P)1 (Man)4 (EtN)2 (P)2 + Phosphatidylethanolamine => (GlcN)1 (Ino(acyl)-P)1 (Man)4 (EtN)3 (P)3. Phosphatidylethanolamine + G00141 <=> 1,2-Diacyl-sn-glycerol + G00151 (R05924, EC 2.7.-.-). Catalysed by GPI ethanolamine phosphate transferase 2/3 subunit F: TRUGW13939_03976; ethanolamine phosphate transferase 2 subunit G: TRUGW13939_07256.
* C22972 => Hexadecanoic acid + C22966. C22972 + H2O <=> C22966 + Hexadecanoic acid (R12687, EC 3.-.-.-). Catalysed by GPI inositol-deacylase: TRUGW13939_06919.

Other genes on the map
* TRUGW13939_10548: uncharacterized protein [K05289]
* TRUGW13939_09018: uncharacterized protein [K05290]
* TRUGW13939_00804: uncharacterized protein [K05291]
* TRUGW13939_05912: uncharacterized protein [K05292]
* TRUGW13939_01547: uncharacterized protein [K05293]

Name of this pathway: Glycosylphosphatidylinositol (GPI)-anchor biosynthesis - Talaromyces rugulosus
KEGG pathway trg00563
Class: Metabolism > Glycan biosynthesis and metabolism

Cell surface proteins can be attached to the cell membrane via the glycolipid structure called glycosylphosphatidylinositol (GPI) anchor. Hundreds of GPI-anchored proteins have been identified in many eukaryotes ranging from protozoa and fungi to mammals. All protein-linked GPI anchors share a common core structure, characterized by the substructure Man (a1-4) GlcN (a1-6) myo-inositol-1P-lipid. Biosynthesis of GPI anchors proceeds in three stages: (i) preassembly of a GPI precursor in the ER membrane, (ii) attachment of the GPI to the C-terminus of a newly synthesized protein in the lumen of the ER, and (iii) lipid remodeling and/or carbohydrate side-chain modifications in the ER and the Golgi. Defects of GPI anchor biosynthesis gene result in a genetic disorder, paroxysmal nocturnal hemoglobinuria.
